Organism: Rheinheimera riviphila. Proteins placed by automatic annotation (unreviewed entries).

Member: glycine hydroxymethyltransferase (EC 2.1.2.1). Genes: glyA (EOE67_11405, A0A437QRR3)
  (6R)-5,10-methylene-5,6,7,8-tetrahydrofolate + glycine + H2O = (6S)-5,6,7,8-tetrahydrofolate + L-serine [RHEA:15481]
Member: methylenetetrahydrofolate dehydrogenase (NADP(+)) (EC 1.5.1.5); methenyltetrahydrofolate cyclohydrolase (EC 3.5.4.9). Genes: folD (EOE67_05710, A0A437R1C1)
  (6R)-5,10-methylene-5,6,7,8-tetrahydrofolate + NADP(+) = (6R)-5,10-methenyltetrahydrofolate + NADPH [RHEA:22812]
  (6R)-5,10-methenyltetrahydrofolate + H2O = (6R)-10-formyltetrahydrofolate + H(+) [RHEA:23700]

Pathway: tetrahydrofolate interconversion (one-carbon metabolism) in Rheinheimera riviphila.
